Organism: Shewanella polaris. Proteins placed by automatic annotation (unreviewed entries).

Sub-pathway: D-ribose 5-phosphate from beta-D-ribopyranose
Step 2 of 2: ribokinase (EC 2.7.1.15). Genes: rbsK (FH971_19605, A0A4Y5YJQ7)
  D-ribose + ATP = D-ribose 5-phosphate + ADP + H(+) [RHEA:13697]

Pathway: D-ribose degradation (carbohydrate metabolism) in Shewanella polaris.
